Mycolic acid biosynthesis - Heyndrickxia coagulans 2-6
KEGG pathway bck00074
Organism: Heyndrickxia coagulans 2-6 (Prokaryotes > Bacteria > Bacilli > Heyndrickxia)
The steps and any description are KEGG's general ones. This genome's genes are matched to them by orthology.
Class: Metabolism > Lipid metabolism

Mycolic acids are alpha-alkyl, beta-hydroxy long-chain fatty acids, which are essential components of the cell walls of mycobacteria and related bacteria such as Nocardia and Rhodococcus. The structures of mycolic acids are composed of a meromycolic chain and an alpha-branch. Functional groups and carbon chain lengths vary depending on the genus, species and strain levels of bacteria. Corynebacteria also synthesize mycolic acids, called corynomycolic acids, which are shorter and less modified than mycobacterial mycolic acids. In mycobacteria, the biosynthetic pathway starts with de novo synthesis and elongation of fatty acids by FAS I and FAS II, respectively. FAS II products undergo further elongation, desaturation and modification to produce meromycolic acids, while carboxylation of very-long-chain acyl-CoA further elongated by FAS I yields carboxyacyl-CoA (alpha-branch). Mycolic beta-ketoester formed by condensation of the activated meromycolic chain and the carboxylated acyl chain, upon reduction, leads to the mature mycolate, TMM (trehalose monomycolate). Mycolyltransferase (Ag85) then catalyzes the transfer of a mycolate from TMM to the cell wall arabinogalactan and to other TMMs to form mAGP and TDM (trehalose dimycolate), respectively.

Reactions:
* Malonyl-CoA + Acyl-carrier protein => Malonyl-[acyl-carrier protein]. Malonyl-CoA + Acyl-carrier protein <=> CoA + Malonyl-[acyl-carrier protein] (R01626, EC 2.3.1.39). Catalysed by [acyl-carrier-protein] S-malonyltransferase: BCO26_1097.
* Apo-[acyl-carrier protein] => Acyl-carrier protein. CoA + Apo-[acyl-carrier protein] <=> Adenosine 3',5'-bisphosphate + Acyl-carrier protein (R01625, EC 2.7.8.7). Catalysed by holo-[acyl-carrier protein] synthase: acpS (BCO26_2753).

Other genes on the map:
* BCO26_0602: ACP-like protein [K02078]
* acpP (BCO26_1099): acyl carrier protein [K02078]
